L-serine biosynthesis in Pilibacter termitis

Class: Amino-acid biosynthesis. Proteins placed by automatic annotation (unreviewed entries).

Sub-pathway: L-serine from 3-phospho-D-glycerate
Step 1 of 3: phosphoglycerate dehydrogenase (EC 1.1.1.95); 2-oxoglutarate reductase (EC 1.1.1.399). Genes: SAMN02745116_01165 (A0A1T4MQ69)
  (2R)-3-phosphoglycerate + NAD(+) = 3-phosphooxypyruvate + NADH + H(+) [RHEA:12641]
  (R)-2-hydroxyglutarate + NAD(+) = 2-oxoglutarate + NADH + H(+) [RHEA:49612]
Step 2 of 3: phosphoserine transaminase (EC 2.6.1.52). Genes: serC (SAMN02745116_01164, A0A1T4MPM6)
  O-phospho-L-serine + 2-oxoglutarate = 3-phosphooxypyruvate + L-glutamate [RHEA:14329]
  4-(phosphooxy)-L-threonine + 2-oxoglutarate = (R)-3-hydroxy-2-oxo-4-phosphooxybutanoate + L-glutamate [RHEA:16573]
Step 3 of 3: phosphoserine phosphatase (EC 3.1.3.3). Genes: SAMN02745116_01161 (A0A1T4MP90)
  O-phospho-L-serine + H2O = L-serine + phosphate [RHEA:21208]
  O-phospho-D-serine + H2O = D-serine + phosphate [RHEA:24873]
